Arginine and proline metabolism - Methanosarcina horonobensis
KEGG pathway mhor00330
Organism: Methanosarcina horonobensis (Prokaryotes > Archaea > Methanobacteriota > Methanosarcina)
The steps and any description are KEGG's general ones. This genome's genes are matched to them by orthology.
Class: Metabolism > Amino acid metabolism

[Proline biosynthesis, glutamate => proline (module M00015, complete in this genome)]
(1) L-Glutamate => L-Glutamyl 5-phosphate. ATP + L-Glutamate <=> ADP + L-Glutamyl 5-phosphate (R00239, EC 2.7.2.11). Catalysed by glutamate 5-kinase: MSHOH_0581.
(2) L-Glutamyl 5-phosphate => L-Glutamate 5-semialdehyde. L-Glutamate 5-semialdehyde + Orthophosphate + NADP+ <=> L-Glutamyl 5-phosphate + NADPH + H+ (R03313, EC 1.2.1.41). Catalysed by glutamate-5-semialdehyde dehydrogenase: MSHOH_0580.
(3) L-Glutamate 5-semialdehyde <=> (S)-1-Pyrroline-5-carboxylate. L-Glutamate 5-semialdehyde <=> (S)-1-Pyrroline-5-carboxylate + H2O (R03314). Non-enzymatic.
(4) (S)-1-Pyrroline-5-carboxylate <=> L-Proline. L-Proline + NADP+ <=> (S)-1-Pyrroline-5-carboxylate + NADPH + H+ (R01251, EC 1.5.1.2). Catalysed by pyrroline-5-carboxylate reductase: MSHOH_0582, MSHOH_1944.

[Polyamine biosynthesis, arginine => ornithine => putrescine (module M00134, complete in this genome)]
(1) L-Arginine => L-Ornithine. L-Arginine + H2O <=> L-Ornithine + Urea (R00551, EC 3.5.3.1). Catalysed by arginase: MSHOH_0926.
(2) L-Ornithine => Putrescine. L-Ornithine <=> Putrescine + CO2 (R00670, EC 4.1.1.17). Catalysed by ornithine decarboxylase: MSHOH_1577.

[Polyamine biosynthesis, arginine => agmatine => putrescine => spermidine (module M00133, partly present)]
(1) L-Arginine => Agmatine. L-Arginine <=> Agmatine + CO2 (R00566, EC 4.1.1.19). Catalysed by arginine decarboxylase: MSHOH_1207, MSHOH_2723.
(2) Agmatine => Putrescine. Agmatine + H2O <=> Putrescine + Urea (R01157, EC 3.5.3.11). Catalysed by agmatinase: MSHOH_0475.
(3) New starting compound: S-Adenosyl-L-methionine => S-Adenosylmethioninamine. Reaction R00178. No gene is listed for this step.
(4) S-Adenosylmethioninamine + Putrescine => Spermidine. Reaction R01920. No gene is listed for this step.

[Further reactions]
- (S)-1-Pyrroline-5-carboxylate <=> L-Proline. L-Proline + NAD+ <=> (S)-1-Pyrroline-5-carboxylate + NADH + H+ (R01248, EC 1.5.1.2). Catalysed by pyrroline-5-carboxylate reductase: MSHOH_0582, MSHOH_1944.
- Creatinine => N-Methylhydantoin. Creatinine + H2O <=> N-Methylhydantoin + Ammonia (R02922, EC 3.5.4.21). Catalysed by cytosine/creatinine deaminase: MSHOH_2435.
- L-1-Pyrroline-3-hydroxy-5-carboxylate => Hydroxyproline. Hydroxyproline + NAD+ <=> L-1-Pyrroline-3-hydroxy-5-carboxylate + NADH + H+ (R03291, EC 1.5.1.2). Catalysed by pyrroline-5-carboxylate reductase: MSHOH_0582, MSHOH_1944.
- L-1-Pyrroline-3-hydroxy-5-carboxylate => Hydroxyproline. Hydroxyproline + NADP+ <=> L-1-Pyrroline-3-hydroxy-5-carboxylate + NADPH + H+ (R03293, EC 1.5.1.2). Catalysed by pyrroline-5-carboxylate reductase: MSHOH_0582, MSHOH_1944.
- L-erythro-4-Hydroxyglutamate => (4R)-4-Hydroxy-2-oxoglutarate. L-erythro-4-Hydroxyglutamate + 2-Oxoglutarate <=> (4R)-4-Hydroxy-2-oxoglutarate + L-Glutamate (R05052, EC 2.6.1.1). Catalysed by aspartate aminotransferase: MSHOH_1264, MSHOH_2953.

[Compounds on the reference map, across all species]
Peptide; S-Adenosyl-L-methionine; Pyruvate; L-Glutamate; Glyoxylate; L-Arginine; L-Ornithine; Urea; Putrescine; L-Proline; Agmatine; Sarcosine; p-Coumaroyl-CoA; Creatine; Spermidine; 4-Aminobutanoate; Feruloyl-CoA; 5-Aminopentanoate; N-Carbamoylputrescine; L-Aspartate 4-semialdehyde; Nitric oxide; 4-Aminobutyraldehyde; Guanidinoacetate; Spermine; D-Proline; Creatinine; Homocarnosine; 1,3-Diaminopropane; 4-Guanidinobutanoate; N-Carbamoylsarcosine; 5-Amino-2-oxopentanoic acid; S-Adenosylmethioninamine; Hydroxyproline; L-Glutamate 5-semialdehyde; N-Acetyl-L-glutamate 5-semialdehyde; Nopaline; Phosphocreatine; N-Methylhydantoin; 4-Guanidinobutanal; N-Acetylputrescine; 4-Acetamidobutanoate; 4-Guanidinobutanamide; Phosphoguanidinoacetate; L-Glutamyl 5-phosphate; N2-Succinyl-L-arginine; Norspermidine; N2-Succinyl-L-ornithine; 1-Pyrroline-2-carboxylate; 5-Guanidino-2-oxopentanoate; (S)-1-Pyrroline-5-carboxylate; Octopine; L-1-Pyrroline-3-hydroxy-5-carboxylate; trans-3-Hydroxy-L-proline; N-Succinyl-L-glutamate; N-Succinyl-L-glutamate 5-semialdehyde; N(omega)-Hydroxyarginine; N4-Acetylaminobutanal; L-4-Hydroxyglutamate semialdehyde; L-Arginine phosphate; (4R)-4-Hydroxy-2-oxoglutarate; L-erythro-4-Hydroxyglutamate; Feruloylputrescine; gamma-L-Glutamylputrescine; gamma-Glutamyl-gamma-aminobutyraldehyde; 4-(L-gamma-Glutamylamino)butanoate; Carboxyspermidine; Carboxynorspermidine; p-Coumaroylputrescine; cis-3-Hydroxy-L-proline

[Modules complete in this genome]
- Polyamine biosynthesis, arginine => ornithine => putrescine (M00134)
- Proline biosynthesis, glutamate => proline (M00015)

[Related pathways]
- Citrate cycle (TCA cycle); Arginine biosynthesis; Alanine, aspartate and glutamate metabolism; Glycine, serine and threonine metabolism; Cysteine and methionine metabolism; Lysine degradation; beta-Alanine metabolism; D-Amino acid metabolism; Glutathione metabolism; Glyoxylate and dicarboxylate metabolism; Butanoate metabolism; Pantothenate and CoA biosynthesis
